Organism: Tarenaya hassleriana
Source: MapMan bin assignment (PLAZA 5.0)

Genes assigned to this bin (1):
- THA.LOC104806309

MapMan bin: Protein biosynthesis > ribosome biogenesis > small ribosomal subunit (SSU) > SSU processome > pre-40S ribosomal subunit nuclear assembly > UtpB module > assembly factor (UTP6)
Identifier: 17.1.3.2.1.3.6
Parent bin: Protein biosynthesis > ribosome biogenesis > small ribosomal subunit (SSU) > SSU processome > pre-40S ribosomal subunit nuclear assembly > UtpB module
